Organism: Citrus clementina
Source: MapMan bin assignment (PLAZA 5.0)

Genes assigned to this bin (1):
- LOC18055216 (ribonuclease 3-like protein 2)

MapMan bin: Chromatin organisation > DNA methylation > RNA-directed DNA methylation (RdDM) pathway > ribonuclease (RTL2)
Identifier: 12.5.1.12
Parent bin: Chromatin organisation > DNA methylation > RNA-directed DNA methylation (RdDM) pathway
